Pathway: Mannose type O-glycan biosynthesis - Nothobranchius furzeri (turquoise killifish)
KEGG pathway nfu00515
Organism: Nothobranchius furzeri (turquoise killifish) (Eukaryotes > Animals > Fishes > other Teleostei)
The steps and any description are KEGG's general ones. This genome's genes are matched to them by orthology.
Class: Metabolism > Glycan biosynthesis and metabolism

## O-glycan biosynthesis, mannose type (core M3) (module M00872, complete in this genome)
(1) Dolichyl phosphate D-mannose + [Protein]-L-serine => (Man)1 (Ser/Thr)1. Dolichyl phosphate D-mannose + [Protein]-L-serine <=> Dolichyl phosphate + G13027 (R07620, EC 2.4.1.109). Catalysed by dolichyl-phosphate-mannose-protein mannosyltransferase: pomt1 (107386213), pomt2 (107392419).
(2) (Man)1 (Ser/Thr)1 => (GlcNAc)1 (Man)1 (Ser/Thr)1. UDP-N-acetyl-D-glucosamine + G13027 <=> UDP + G13087 (R11407, EC 2.4.1.312). Catalysed by protein O-mannose beta-1,4-N-acetylglucosaminyltransferase: pomgnt2 (107396256).
(3) (GlcNAc)1 (Man)1 (Ser/Thr)1 => O-mannose core M3. G13087 + UDP-N-acetyl-D-galactosamine <=> O-mannose core M3 + UDP (R12292, EC 2.4.1.313). Catalysed by beta-1,3-N-acetylgalactosaminyltransferase 2: b3galnt2 (107375431).
(4) O-mannose core M3 => Phospho-core M3. O-mannose core M3 + ATP <=> Phospho-core M3 + ADP (R12293, EC 2.7.1.183). Catalysed by glycoprotein-mannosyl O6-kinase: pomk (107395076).
(5) New starting compound: CTP + D-Ribitol 5-phosphate => CDP-ribitol. CTP + D-Ribitol 5-phosphate <=> Diphosphate + CDP-ribitol (R02921, EC 2.7.7.40). Catalysed by D-ribitol-5-phosphate cytidylyltransferase: crppa (107379196).
(6) CDP-ribitol + Phospho-core M3 => (GalNAc)1 (GlcNAc)1 (Man)1 (Rib-ol)1 (P)2 (Ser/Thr)1. Phospho-core M3 + CDP-ribitol <=> G13093 + CMP (R12294, EC 2.7.8.-). Catalysed by fukutin: fktn (107374974).
(7) (GalNAc)1 (GlcNAc)1 (Man)1 (Rib-ol)1 (P)2 (Ser/Thr)1 => (GalNAc)1 (GlcNAc)1 (Man)1 (Rib-ol)2 (P)3 (Ser/Thr)1. G13093 + CDP-ribitol <=> G13094 + CMP (R12295, EC 2.7.8.-). Catalysed by fukutin-related protein: fkrp (107380306).
(8) (GalNAc)1 (GlcNAc)1 (Man)1 (Rib-ol)2 (P)3 (Ser/Thr)1 => (GalNAc)1 (GlcNAc)1 (Man)1 (Rib-ol)2 (Xyl)1 (P)3 (Ser/Thr)1. UDP-D-xylose + G13094 <=> UDP + G13095 (R12244, EC 2.4.2.61). Catalysed by alpha-dystroglycan beta1,4-xylosyltransferase: rxylt1 (107389076).
(9) (GalNAc)1 (GlcNAc)1 (Man)1 (Rib-ol)2 (Xyl)1 (P)3 (Ser/Thr)1 => (GalNAc)1 (GlcA)1 (GlcNAc)1 (Man)1 (Rib-ol)2 (Xyl)1 (P)3 (Ser/Thr)1. G13095 + UDP-D-glucuronate <=> G13096 + UDP (R12296, EC 2.4.1.-). Catalysed by beta-1,4-glucuronyltransferase 1: b4gat1 (107377042).
(10) (GalNAc)1 (GlcA)1 (GlcNAc)1 (Man)1 (Rib-ol)2 (Xyl)1 (P)3 (Ser/Thr)1 => (GalNAc)1 (GlcA)1 (GlcNAc)1 (Man)1 (Rib-ol)2 (Xyl)2 (P)3 (Ser/Thr)1. G13096 + UDP-D-xylose <=> G13097 + UDP (R12297, EC 2.4.2.-). Catalysed by glycosyltransferase-like protein LARGE: large1 (107381377), large2 (107381561).
(11) (GalNAc)1 (GlcA)1 (GlcNAc)1 (Man)1 (Rib-ol)2 (Xyl)2 (P)3 (Ser/Thr)1 => (GalNAc)1 (GlcA)2 (GlcNAc)1 (Man)1 (Rib-ol)2 (Xyl)2 (P)3 (Ser/Thr)1. G13097 + UDP-D-glucuronate <=> G13098 + UDP (R12298, EC 2.4.1.-). Catalysed by glycosyltransferase-like protein LARGE: large1, large2.

## Further reactions
(Man)1 (Ser/Thr)1 => (GlcNAc)1 (Man)1 (Ser/Thr)1. UDP-N-acetyl-D-glucosamine + G13027 <=> UDP + G13026 (R07619, EC 2.4.1.-). Catalysed by beta-1,2-N-acetylglucosaminyltransferase: pomgnt1 (107372364).
(GlcNAc)1 (Man)1 (Ser/Thr)1 => (GlcNAc)2 (Man)1 (Ser/Thr)1. UDP-N-acetyl-D-glucosamine + G13026 <=> UDP + G13028 (R07621, EC 2.4.1.-). Catalysed by mannosyl alpha-1,6-glycoprotein beta-1,6-N-acetyl-glucosaminyltransferase, isozyme B: mgat5b (107376702), 107382438.

## Other genes on the map
b3gat1a (107380714): galactosylgalactosylxylosylprotein 3-beta-glucuronosyltransferase 1 isoform X1 [K00735; EC 2.4.1.135]
b3gat1b (107386313): galactosylgalactosylxylosylprotein 3-beta-glucuronosyltransferase 1-like [K00735; EC 2.4.1.135]
st3gal3b (107397021): CMP-N-acetylneuraminate-beta-1,4-galactoside alpha-2,3-sialyltransferase [K00781; EC 2.4.3.6]
107392154: alpha-(1,3)-fucosyltransferase 9-like [K03663; EC 2.4.1.152]
fut9 (107392156): alpha-(1,3)-fucosyltransferase 9 [K03663; EC 2.4.1.152]
107380253: galactoside alpha-1,3-fucosyltransferase 4 [K07632; EC 2.4.1.-]
107373064: beta-1,4-galactosyltransferase 2-like [K07966; EC 2.4.1.22, 2.4.1.90, 2.4.1.38, 2.4.1.-]
b4galt1l (107381099): beta-1,4-galactosyltransferase 1 [K07966; EC 2.4.1.22, 2.4.1.90, 2.4.1.38, 2.4.1.-]
107382441: beta-1,4-galactosyltransferase 2-like [K07966; EC 2.4.1.22, 2.4.1.90, 2.4.1.38, 2.4.1.-]
107382995: beta-1,4-galactosyltransferase 1-like [K07966; EC 2.4.1.22, 2.4.1.90, 2.4.1.38, 2.4.1.-]
107395677: beta-1,4-galactosyltransferase 2-like [K07966; EC 2.4.1.22, 2.4.1.90, 2.4.1.38, 2.4.1.-]
107396800: beta-1,4-galactosyltransferase 1-like isoform X1 [K07966; EC 2.4.1.22, 2.4.1.90, 2.4.1.38, 2.4.1.-]
b4galt2 (107383812): beta-1,4-galactosyltransferase 2 [K07967; EC 2.4.1.22, 2.4.1.90, 2.4.1.38, 2.4.1.-]
b4galt3 (107373848): beta-1,4-galactosyltransferase 3-like [K07968; EC 2.4.1.90, 2.4.1.38, 2.4.1.-]
si:dkey-199f5.8 (107379065): beta-1,4-galactosyltransferase 3-like [K07968; EC 2.4.1.90, 2.4.1.38, 2.4.1.-]
chst10 (107381111): carbohydrate 3-sulfotransferase 10 [K09674; EC 2.8.2.-]
b3gat2 (107376425): galactosylgalactosylxylosylprotein 3-beta-glucuronosyltransferase 2 [K10157; EC 2.4.1.135]

## Modules complete in this genome
O-glycan biosynthesis, mannose type (core M3) (M00872)
